GMP biosynthesis in Bailinhaonella thermotolerans

Class: Purine metabolism. Proteins placed by automatic annotation (unreviewed entries).

Sub-pathway: GMP from XMP (L-Gln route)
Step 1 of 1: GMP synthase (glutamine-hydrolyzing) (EC 6.3.5.2). Genes: guaA (D5H75_32465, A0A3A4AB68)
  XMP + L-glutamine + ATP + H2O = GMP + L-glutamate + AMP + diphosphate + 2 H(+) [RHEA:11680]
